Gut microbiome atlas model msp_0850, a genome-scale metabolic model of unclassified Clostridiales 5 (metagenomic species pangenome msp_0850): subsystems with one or two reactions
The model file names no subsystems; reactions are grouped by the subsystem or pathway that their identifiers have in BiGG, VMH, KEGG or MetaCyc, so a group may be only a fragment of its pathway.

(aminomethyl)phosphonate degradation
- H2O + PPi => 2 Phosphate + 2 H+ in the cytosol. Pyrophosphate phosphohydrolase (EC 3.6.1.1), no gene assigned.

pyruvate fermentation to acetate and lactate I
- NAD + CoA + Pyruvate => NADH + CO2 + Acetyl-CoA in the cytosol. pyruvate:NAD+ 2-oxidoreductase (CoA-acetylating) (EC 1.2.4.1, 1.8.1.4, 2.3.1.12, 1.2.1.51), no gene assigned.

Taurine and hypotaurine metabolism
- Phosphate + Acetyl-CoA + H+ <=> CoA + Acetylphosphate in the cytosol. Acetyl-CoA:orthophosphate acetyltransferase (EC 2.3.1.8), no gene assigned.
- H2O + NAD + 3-Sulfinoalanine => NADH + H+ + L-Cysteate in the cytosol. rxn01758, no gene assigned.

superoxide radicals degradation
- 2 O2- => O2 + H2O2 in the cytosol. Superoxide:superoxide oxidoreductase (EC 1.15.1.1), no gene assigned.

glucose and glucose-1-phosphate degradation
- H2O + Glucose-1-phosphate => Phosphate + D-Glucose + H+ in the cytosol. D-Glucose-1-phosphate phosphohydrolase (EC 3.1.3.10), no gene assigned.

Synthesis and degradation of ketone bodies
- HMG-CoA <=> Acetyl-CoA + Acetoacetate in the cytosol. (S)-3-Hydroxy-3-methylglutaryl-CoA acetoacetate-lyase (EC 4.1.3.4), no gene assigned.
- Succinyl-CoA + Acetoacetate <=> Succinate + Acetoacetyl-CoA in the cytosol. Succinyl-CoA:3-oxo-acid CoA-transferase (EC 2.8.3.5), no gene assigned.

Glutathione metabolism
- H2O + GSH <=> L-Glutamate + Cys-Gly in the cytosol. glutathione hydralase (periplasmic) (EC 2.3.2.2, 3.4.11.4), no gene assigned.
- H2O + Cys-Gly <=> Glycine + L-Cysteine in the cytosol. membrane alanyl aminopeptidase (EC 3.4.11.2, 3.4.11.1, 3.4.11.23, 3.4.13.3), no gene assigned.

Sulfur metabolism
- H2O + 3-phosphoadenylylsulfate => Phosphate + H+ + APS in the cytosol. 3'-Phospho-5'-adenylyl sulfate 3'(2')-phosphohydrolase (EC 3.1.3.7), no gene assigned.
- H2O + O2 + Sulfite => H2O2 + Sulfate + H+ in the cytosol. Sulfite:oxygen oxidoreductase (EC 1.8.3.1), no gene assigned.

S-methyl-5-thio-alpha-D-ribose 1-phosphate degradation II
- MTTL + O-Acetyl-L-homoserine => Acetate + L-Methionine + H+ in the cytosol. O-Acetyl-L-homoserine acetate-lyase (adding methanethiol) (EC 2.5.1.49, 4.2.99.10), no gene assigned.

glycerol degradation V
- Phosphoenolpyruvate + Glycerone => Pyruvate + Glycerone-phosphate in the cytosol. Phosphoenolpyruvate:glycerone phosphotransferase (EC 2.7.1.121), no gene assigned.

choline-O-sulfate degradation
- H2O + Choline sulfate => Sulfate + H+ + Choline in the cytosol. Choline sulfate sulfohydrolase (EC 3.1.6.6), no gene assigned.

Carbon fixation in photosynthetic organisms
- D-fructose-6-phosphate + Glyceraldehyde3-phosphate <=> D-Xylulose5-phosphate + D-Erythrose4-phosphate in the cytosol. D-Fructose 6-phosphate:D-glyceraldehyde-3-phosphate glycolaldehyde (EC 2.2.1.1), no gene assigned.
- Sedoheptulose 1,7-bisphosphate <=> Glycerone-phosphate + D-Erythrose4-phosphate in the cytosol. Sedoheptulose 1,7-bisphosphate D-glyceraldehyde-3-phosphate-lyase (EC 4.1.2.13), no gene assigned.

Methane metabolism
- D-fructose-1,6-bisphosphate <=> Glycerone-phosphate + Glyceraldehyde3-phosphate in the cytosol. D-Fructose-1,6-bisphosphate D-glyceraldehyde-3-phosphate-lyase (EC 4.1.2.13), no gene assigned.
- H2O + CO + Oxidizedferredoxin <=> CO2 + 3 H+ + Reducedferredoxin in the cytosol. carbon-monoxide,water:ferredoxin oxidoreductase (EC 1.2.7.4), no gene assigned.

Biotin metabolism
- PPi + Biotinyl-5-AMP => ATP + H+ + BIOT in the cytosol. Biotin:CoA ligase (AMP-forming) (EC 6.2.1.11, 6.3.4.9, 6.3.4.10, 6.3.4.11, 6.3.4.15), no gene assigned.
- Biotinyl-5-AMP + Apo-[carboxylase] => AMP + Holo-[carboxylase] in the cytosol. Biotinyl-5'-AMP:apo-[carboxylase] ligase (AMP-forming) (EC 6.3.4.9, 6.3.4.10, 6.3.4.11, 6.3.4.15), no gene assigned.

Fatty acid elongation
- CoA + 3-Oxohexanoyl-CoA => Acetyl-CoA + Butyryl-CoA in the cytosol. Acetyl-CoA:acetyl-CoA C-acetyltransferase (EC 2.3.1.9, 2.3.1.16), no gene assigned.

Inositol phosphate metabolism
- H2O + Inositol 1-phosphate => Phosphate + H+ + L-Inositol in the cytosol. myo-Inositol 1-phosphate phosphahydrolase (EC 3.1.3.25), no gene assigned.
- H2O + Inositol 4-phosphate => Phosphate + H+ + L-Inositol in the cytosol. myo-Inositol 4-phosphate phosphahydrolase (EC 3.1.3.25), no gene assigned.

Toluene degradation
- H2O + NAD + p-Hydroxybenzaldehyde => NADH + 2 H+ + 4-Hydroxybenzoate in the cytosol. 4-hydroxybenzaldehyde:NAD+ oxidoreductase (EC 1.2.1.28, 1.2.1.64, 1.2.1.67), no gene assigned.

superpathway of (Kdo)2-lipid A biosynthesis
- D-Arabinose5-phosphate <=> D-Ribulose5-phosphate in the cytosol. D-Arabinose-5-phosphate ketol-isomerase (EC 5.3.1.13), no gene assigned.

succinoglycan biosynthesis
- UDP-galactose + Undecaprenylphosphate <=> UMP + alpha-D-Galactosyl-diphosphoundecaprenol in the cytosol. UDP galactose:undecaprenyl-phosphate galactose phosphotransferase (EC 2.7.8.6), no gene assigned.

L-idonate degradation
- NADH + H+ + 5-Dehydrogluconate => NAD + GLCN in the cytosol. D-Gluconate:NAD+ 5-oxidoreductase (EC 1.1.1.69), no gene assigned.
- NADPH + H+ + 5-Dehydrogluconate => NADP + GLCN in the cytosol. D-Gluconate:NADP+ 5-oxidoreductase (EC 1.1.1.69), no gene assigned.

C5-Branched dibasic acid metabolism
- H+ + cis-Aconitate => CO2 + Itaconate in the cytosol. cis-Aconitate carboxy-lyase (EC 4.1.1.6), no gene assigned.

L-lysine biosynthesis I
- Pyruvate + L-Aspartate4-semialdehyde => 2 H2O + H+ + Dihydrodipicolinate in the cytosol. L-Aspartate-4-semialdehyde hydro-lyase (adding pyruvate and (EC 4.2.1.52), no gene assigned.

Tyrosine metabolism
- ATP + CoA + H+ + 4-Hydroxyphenylacetate => PPi + AMP + 4-Hydroxyphenylacetyl-CoA in the cytosol. 4-Hydroxyphenylacetate:CoA ligase (AMP-forming) (EC 6.2.1.30, 6.2.1.-), no gene assigned.
- NADH + H+ + 3,4-Dihydroxymandelaldehyde => NAD + 3,4-Dihydroxyphenylethyleneglycol in the cytosol. 3,4-Dihydroxyphenylethyleneglycol:NAD+ oxidoreductase (EC 1.1.1.1), no gene assigned.

glycocholate metabolism (bacteria)
- NADH + H+ + 3alpha,12alpha-Dihydroxy-7-oxo-5beta-cholanate => NAD + Cholate in the cytosol. 3alpha,7alpha,12alpha-Trihydroxy-5beta-cholanate:NAD+ (EC 1.1.1.159), no gene assigned.

Tropane, piperidine and pyridine alkaloid biosynthesis
- NADPH + H+ + Tropinone => NADP + Tropine in the cytosol. pseudotropine:NADP+ 3-oxidoreductase (EC 1.1.1.206, 1.1.1.236), no gene assigned.
- NADPH + H+ + Tropinone => NADP + Pseudotropine in the cytosol. pseudotropine:NADP+ 3-oxidoreductase (EC 1.1.1.236), no gene assigned.

Histidine metabolism
- H2O + L-histidinol-phosphate => Phosphate + H+ + L-Histidinol in the cytosol. L-Histidinol-phosphate phosphohydrolase (EC 3.1.3.15), no gene assigned.
- 2-Oxoglutarate + L-histidinol-phosphate <=> L-Glutamate + imidazole acetol-phosphate in the cytosol. 5-Amino-2-oxopentanoate:2-oxoglutarate aminotransferase (EC 2.6.1.9), no gene assigned.

superpathway of pentose and pentitol degradation
- D-Arabinonate => H2O + 2-Dehydro-3-deoxy-D-xylonate in the cytosol. D-Arabinonate hydro-lyase (EC 4.2.1.5), no gene assigned.

Penicillin and cephalosporin biosynthesis
- H2O + Cephalosporin C => Acetate + H+ + Deacetylcephalosporin C in the cytosol. Cephalosporin-C acetylhdrolase (EC 3.1.1.41), no gene assigned.

superpathway of seleno-compound metabolism
- O-Acetyl-L-serine + Selenide <=> Acetate + H+ + Selenocysteine in the cytosol. O3-Acetyl-L-serine acetate-lyase (adding hydrogen sulfide) (EC 2.5.1.47), no gene assigned.

Caprolactam degradation
- H2O + 2-Oxepanone => H+ + 6-Hydroxyhexanoate in the cytosol. epsilon-Caprolactone lactonohydrolase (EC 3.1.1.17), no gene assigned.
- NADPH + H+ + 6-Oxohexanoate => NADP + 6-Hydroxyhexanoate in the cytosol. 6-Hydroxyhexanoate:NADP+ oxidoreductase (EC 1.1.1.2), no gene assigned.

Steroid biosynthesis
- S-Adenosyl-L-methionine + Zymosterol => S-Adenosyl-homocysteine + H+ + Fecosterol in the cytosol. S-Adenosyl-L-methionine:zymosterol C-methyltransferase (EC 2.1.1.41), no gene assigned.
- S-Adenosyl-L-methionine + Cycloartenol => S-Adenosyl-homocysteine + H+ + 24-Methylenecycloartanol in the cytosol. rxn07312 (EC 2.1.1.41), no gene assigned.

Folate biosynthesis
- H2O + 7,8-Dihydroneopterin 3'-triphosphate => PPi + Dihydroneopterin phosphate in the cytosol. Dihydroneopterin triphosphate pyrophosphatase (EC 3.6.1.-), no gene assigned.

lactose degradation II
- H2O + 3-Ketolactose => beta-D-Glucose + 3-Keto-beta-D-galactose in the cytosol. 3-Ketolactose galactohydrolase (EC 3.2.1.23), no gene assigned.

Selenocompound metabolism
- H2O + Selenocystathionine => NH3 + Pyruvate + Selenohomocysteine in the cytosol. Selenocystathionine L-homocysteine-lyase (deaminating) (EC 4.4.1.8), no gene assigned.
- 2 H+ + Selenophosphate + L-Seryl-tRNA(Sec) <=> Phosphate + L-Selenocysteinyl-tRNA(Sec) in the cytosol. selenocysteine synthase (EC 2.9.1.1), no gene assigned.

Phenylpropanoid biosynthesis
- H2O + beta-D-Glucosyl-2-coumarinate => D-Glucose + 2-Coumarinate in the cytosol. beta-D-Glucosyl-2-coumarinate glucohydrolase (EC 3.2.1.21), no gene assigned.

Chlorocyclohexane and chlorobenzene degradation
- H2O + Chloroacetic acid <=> H+ + Cl- + Glycolate in the cytosol. Chloroacetic acid halidohydrolase (EC 3.8.1.2, 3.8.1.3), no gene assigned.

Styrene degradation
- H2O + Acrylamide => NH3 + Acrylate in the cytosol. AMID5 (EC 3.5.1.4), no gene assigned.

Biosynthesis of ansamycins
- ribose-5-phosphate + Aminofructose 6-phosphate => Sedoheptulose7-phosphate + Iminoerythrose 4-phosphate in the cytosol. sedoheptulose-7-phosphate:D-glyceraldehyde-3-phosphate (EC 2.2.1.1), no gene assigned.

Biosynthesis of vancomycin group antibiotics
- FMN + (S)-4-Hydroxymandelate => FMNH2 + 4-Hydroxybenzoylformate in the cytosol. rxn04482, no gene assigned.

Naphthalene degradation
- NADH + H+ + 1-Naphthaldehyde => NAD + 1-Naphthalenemethanol in the cytosol. alcohol:NAD+ oxidoreductase (EC 1.1.1.1), no gene assigned.
- NADH + H+ + 2-Naphthaldehyde => NAD + (2-Naphthyl)methanol in the cytosol. alcohol:NAD+ oxidoreductase (EC 1.1.1.1), no gene assigned.

Metabolism of xenobiotics by cytochrome P450
- NADH + H+ + Chloral hydrate => H2O + NAD + Trichloroethanol in the cytosol. Trichloroethanol:NAD+ oxidoreductase (EC 1.1.1.1), no gene assigned.

glycine betaine biosynthesis IV (from glycine)
- S-Adenosyl-L-methionine + Sarcosine => S-Adenosyl-homocysteine + H+ + Dimethylglycine in the cytosol. S-adenosyl-L-methionine:sarcosine N-methyltransferase (EC 2.1.1.156, 2.1.1.157), no gene assigned.

kojibiose degradation
- Phosphate + H+ + 2-alpha-D-Glucosyl-D-glucose <=> D-Glucose + beta-D-Glucose 1-phosphate in the cytosol. 2-alpha-D-glucosyl-D-glucose:phosphate beta-D-glucosyltransferase (EC 2.4.1.230), no gene assigned.

oxalate degradation II
- Oxalate + Formyl-CoA <=> Formate + Oxalyl-CoA in the cytosol. formyl-CoA:oxalate CoA-transferase (EC 2.8.3.16), no gene assigned.

long-chain fatty acid activation
- ATP + CoA + H+ + Myristic acid => PPi + AMP + Myristoyl-CoA in the cytosol. fatty-acid--CoA ligase (tetradecanoate) (EC 6.2.1.3), no gene assigned.

N-Glycan biosynthesis
- GDP-mannose + Dolichyl phosphate <=> GDP + Dolichyl phosphate D-mannose in the cytosol. GDPmannose:dolichyl-phosphate O-beta-D-mannosyltransferase (EC 2.4.1.83), no gene assigned.

Ether lipid metabolism
- Acyl-CoA + 1-Alkyl-sn-glycero-3-phosphate => CoA + 2-Acyl-1-alkyl-sn-glycero-3-phosphate in the cytosol. Acetyl-CoA:1-alkyl-sn-glycero-3-phosphate 2-O-acetyltransferase (EC 2.3.1.51), no gene assigned.

Lipopolysaccharide biosynthesis
- UDP-N-acetylglucosamine + HMA => UDP-3-O-(beta-hydroxymyristoyl)-N-acetylglucosamine + ACP in the cytosol. (R)-3-Hydroxytetradecanoly-[acyl-carrier-protein]:UDP-N-acetyl- (EC 2.3.1.129), no gene assigned.
- kdo2-lipid iva + Dodecanoyl-ACP => Lauroyl-KDO2-lipid IV(A) + ACP in the cytosol. Endotoxin Synthesis (lauroyl transferase) (EC 2.3.1.-), no gene assigned.

Glycosphingolipid biosynthesis - ganglio series
- H2O + GM2 => N-Acetyl-D-chondrosamine + GM3 in the cytosol. N-Acetyl-D-galactosaminyl-(N-acetylneuraminyl)-D-galactosyl-D- (EC 3.2.1.52), no gene assigned.

UREA CYCLE
- 2 ATP + NH3 + H2CO3 => 2 ADP + Phosphate + H+ + Carbamoylphosphate in the cytosol. rxn07456 (EC 6.3.5.5), no gene assigned.

vancomycin resistance I
- H2O + Ala-Ala <=> 2 D-Alanine in the cytosol. D-Ala-D-Ala dipeptidase (EC 3.4.13.22, 3.4.17.14), no gene assigned.

Biosynthesis of unsaturated fatty acids
- NADPH + H+ + 3-Oxostearoyl-CoA => NADP + 3-Hydroxystearoyl-CoA in the cytosol. rxn07573 (EC 1.1.1.-), no gene assigned.

superpathway of cytosolic glycolysis (plants), pyruvate dehydrogenase and TCA cycle
- NAD + CoA + 2-Oxoglutarate => NADH + CO2 + Succinyl-CoA in the cytosol. 2-Oxogluterate dehydrogenase (EC 1.2.4.2, 1.8.1.4, 2.3.1.61), no gene assigned.

spermine and spermidine degradation I
- Acetyl-CoA + Spermidine => CoA + H+ + N1-Acetylspermidine in the cytosol. Spermidine acetyltransferase (EC 2.3.1.57), no gene assigned.

superpathway of phospholipid biosynthesis I (bacteria)
- Glycerol-3-phosphate + strcoa => CoA + 1-octadecanoyl-sn-glycerol 3-phosphate in the cytosol. stearoyl-glycerol-3-phosphate O-acyltransferase (EC 2.3.1.15), no gene assigned.

fructoselysine and psicoselysine degradation
- ATP + fructoselysine => ADP + Fructoselysine 6-phosphate in the cytosol. rxn11510 (EC 2.7.1.-), no gene assigned.

Flavone and flavonol biosynthesis
- H2O + Luteolin 7-O-[beta-D-glucuronosyl-(1->2)-beta-D-glucuronide]-4'-O-beta-D- glucuronide => Glucuronate + Luteolin 7-O-beta-D-diglucuronide in the cytosol. beta-D-glucuronoside glucuronosohydrolase (EC 3.2.1.31), no gene assigned.

1,5-anhydrofructose degradation
- NADPH + H+ + 1,5-Anhydro-D-fructose => NADP + 1,5-Anhydro-D-mannitol in the cytosol. 1,5-anhydro-D-mannitol:NADP+ oxidoreductase (EC 1.1.1.292), no gene assigned.

Lysine degradation
- D-Lysine + 2-Oxo acid <=> H+ + 2-Oxo-6-aminocaproate + D-Amino acid in the cytosol. D-Lysine:2-oxocarboxylate aminotransferase (EC 2.6.1.21), no gene assigned.

ketogluconate metabolism
- NADP + L-Sorbosonate <=> NADPH + H+ + 2,5-diketo-D-gluconate in the cytosol. 2-dehydro-L-idonate:NADP+ 5-oxidoreductase (EC 1.1.1.274), no gene assigned.

ATP biosynthesis
- ADP [cytosol] + Phosphate [cytosol] + 4 H+ [extracellularC] => H2O [cytosol] + ATP [cytosol] + 3 H+ [cytosol]. ATP synthase (four protons for one ATP) (periplasm) (EC 3.6.3.14, 7.1.2.2), no gene assigned.

L-leucine degradation I
- ADP + Phosphate + Isovaleryl-CoA => ATP + CoA + Isovaleric acid in the cytosol. 4-Methyl-2-oxopentanoate:NAD+ oxidoreductase (EC 1.2.1.25), no gene assigned.